MapMan bin: Vesicle trafficking > post-Golgi trafficking > vesicle tethering > HOPS/CORVET tethering complexes > HOPS-specific component VPS41/VAM2
Species: Chlamydomonas reinhardtii
Database: MapMan bin assignment (PLAZA 5.0)
Identifier: 22.3.4.9.6
Parent bin: Vesicle trafficking > post-Golgi trafficking > vesicle tethering > HOPS/CORVET tethering complexes

Genes assigned to this bin (1):
- CHLRE_03g209281v5 (uncharacterized protein)
